# Pyrimidine metabolism - Chryseobacterium cucumeris
KEGG pathway ccuc00240
Organism: Chryseobacterium cucumeris (Prokaryotes > Bacteria > Bacteroidota > Chryseobacterium)
Genes are placed on KEGG's reference pathway by orthology. The organism may not use every step.
Only part of this genome's gene assignments is listed here.
Class: Metabolism > Nucleotide metabolism

## Reactions
* L-Glutamine => Carbamoyl phosphate. 2 ATP + L-Glutamine + HCO3- + H2O <=> 2 ADP + Orthophosphate + L-Glutamate + Carbamoyl phosphate (R00575, EC 6.3.5.5). Catalysed by carbamoyl-phosphate synthase large subunit: carB (JNG87_10000); carbamoyl-phosphate synthase small subunit: carA (JNG87_10010).
* Orotate + 5-Phospho-alpha-D-ribose 1-diphosphate <=> Orotidine 5'-phosphate. Orotidine 5'-phosphate + Diphosphate <=> Orotate + 5-Phospho-alpha-D-ribose 1-diphosphate (R01870, EC 2.4.2.10). Catalysed by uridine monophosphate synthetase: JNG87_01395.
* Orotidine 5'-phosphate => UMP. Orotidine 5'-phosphate <=> UMP + CO2 (R00965, EC 4.1.1.23). Catalysed by uridine monophosphate synthetase: JNG87_01395.
* dUDP <=> dUTP. ATP + dUDP <=> ADP + dUTP (R02331, EC 2.7.4.6). Catalysed by nucleoside-diphosphate kinase: JNG87_06920.
* dTDP <=> dTTP. ATP + dTDP <=> ADP + dTTP (R02093, EC 2.7.4.6). Catalysed by nucleoside-diphosphate kinase: JNG87_06920.
* UDP <=> UTP. ATP + UDP <=> ADP + UTP (R00156, EC 2.7.4.6). Catalysed by nucleoside-diphosphate kinase: JNG87_06920.
* CTP <=> CDP. ATP + CDP <=> ADP + CTP (R00570, EC 2.7.4.6). Catalysed by nucleoside-diphosphate kinase: JNG87_06920.
* Uracil => UMP. UMP + Diphosphate <=> Uracil + 5-Phospho-alpha-D-ribose 1-diphosphate (R00966, EC 2.4.2.9). Catalysed by uracil phosphoribosyltransferase: upp (JNG87_00905).
* UMP => Uridine. UMP + H2O <=> Uridine + Orthophosphate (R00963, EC 3.1.3.5). Catalysed by 5'-nucleotidase: JNG87_01460; 5'/3'-nucleotidase: surE (JNG87_05100).
* Uridine => UMP. ATP + Uridine <=> ADP + UMP (R00964, EC 2.7.1.48). Catalysed by uridine kinase: udk (JNG87_20230).
* Uridine => UMP. UTP + Uridine <=> UDP + UMP (R00967). Catalysed by uridine kinase: udk.
* Uridine => UMP. GTP + Uridine <=> GDP + UMP (R00968, EC 2.7.1.48). Catalysed by uridine kinase: udk.
* Uridine => UMP. ITP + Uridine <=> IDP + UMP (R00970). Catalysed by uridine kinase: udk.
* Uridine => UMP. dGTP + Uridine <=> dGDP + UMP (R01880). Catalysed by uridine kinase: udk.
* Uridine => UMP. dTTP + Uridine <=> dTDP + UMP (R02097). Catalysed by uridine kinase: udk.
* Uridine => UMP. dCTP + Uridine <=> dCDP + UMP (R02327). Catalysed by uridine kinase: udk.
* Uridine => UMP. dUTP + Uridine <=> dUDP + UMP (R02332). Catalysed by uridine kinase: udk.
* dUMP => Deoxyuridine. dUMP + H2O <=> Deoxyuridine + Orthophosphate (R02102, EC 3.1.3.5). Catalysed by 5'-nucleotidase: JNG87_01460; 5'/3'-nucleotidase: surE.
* Deoxyuridine => dUMP. ATP + Deoxyuridine <=> ADP + dUMP (R02099, EC 2.7.1.21). Catalysed by thymidine kinase: JNG87_05145.
* dTMP => Thymidine. dTMP + H2O <=> Thymidine + Orthophosphate (R01569, EC 3.1.3.5). Catalysed by 5'-nucleotidase: JNG87_01460; 5'/3'-nucleotidase: surE.
* Thymidine => dTMP. ATP + Thymidine <=> ADP + dTMP (R01567, EC 2.7.1.21). Catalysed by thymidine kinase: JNG87_05145.
* dTTP => dTMP. dTTP + H2O <=> dTMP + Diphosphate (R11323, EC 3.6.1.-). Catalysed by nucleoside triphosphate pyrophosphatase: maf (JNG87_05220).
* UTP => UMP. UTP + H2O <=> UMP + Diphosphate (R00662, EC 3.6.1.-). Catalysed by nucleoside triphosphate pyrophosphatase: maf.
* CTP => CMP. CTP + H2O <=> CMP + Diphosphate (R00515, EC 3.6.1.-). Catalysed by nucleoside triphosphate pyrophosphatase: maf.
* Cytidine => CMP. ATP + Cytidine <=> ADP + CMP (R00513, EC 2.7.1.48). Catalysed by uridine kinase: udk.
* CMP => Cytidine. CMP + H2O <=> Cytidine + Orthophosphate (R00511, EC 3.1.3.5). Catalysed by 5'-nucleotidase: JNG87_01460; 5'/3'-nucleotidase: surE.
* Cytidine => CMP. UTP + Cytidine <=> UDP + CMP (R00516). Catalysed by uridine kinase: udk.
* CMP <=> CDP. ATP + CMP <=> ADP + CDP (R00512, EC 2.7.4.25). Catalysed by CMP/dCMP kinase: JNG87_06050.
* dCDP <=> dCTP. ATP + dCDP <=> ADP + dCTP (R02326, EC 2.7.4.6). Catalysed by nucleoside-diphosphate kinase: JNG87_06920.
* dCMP => Deoxycytidine. dCMP + H2O <=> Deoxycytidine + Orthophosphate (R01664, EC 3.1.3.5). Catalysed by 5'-nucleotidase: JNG87_01460; 5'/3'-nucleotidase: surE.
* dCMP <=> dCDP. ATP + dCMP <=> ADP + dCDP (R01665, EC 2.7.4.25). Catalysed by CMP/dCMP kinase: JNG87_06050.
* 2'-Deoxy-5-hydroxymethylcytidine-5'-diphosphate => 2'-Deoxy-5-hydroxymethylcytidine-5'-triphosphate. 2'-Deoxy-5-hydroxymethylcytidine-5'-diphosphate + ATP <=> 2'-Deoxy-5-hydroxymethylcytidine-5'-triphosphate + ADP (R00139, EC 2.7.4.6). Catalysed by nucleoside-diphosphate kinase: JNG87_06920.
* Cytidine => CMP. GTP + Cytidine <=> GDP + CMP (R00517, EC 2.7.1.48). Catalysed by uridine kinase: udk.
* Cytidine => CMP. dATP + Cytidine <=> dADP + CMP (R01548). Catalysed by uridine kinase: udk.
* Cytidine => CMP. dGTP + Cytidine <=> dGDP + CMP (R02091). Catalysed by uridine kinase: udk.
* Cytidine => CMP. dCTP + Cytidine <=> dCDP + CMP (R02371). Catalysed by uridine kinase: udk.
* Cytidine => CMP. dUTP + Cytidine <=> dUDP + CMP (R02372). Catalysed by uridine kinase: udk.
* 3'-UMP => Uridine. 3'-UMP + H2O <=> Uridine + Orthophosphate (R01877, EC 3.1.3.6). Catalysed by 5'/3'-nucleotidase: surE.
* 3'-CMP => Cytidine. 3'-CMP + H2O <=> Cytidine + Orthophosphate (R02370, EC 3.1.3.6). Catalysed by 5'/3'-nucleotidase: surE.
